# Phenazine biosynthesis - Pseudogemmobacter blasticus
KEGG pathway rbl00405
Organism: Pseudogemmobacter blasticus (Prokaryotes > Bacteria > Alphaproteobacteria > Pseudogemmobacter)
Genes are placed on KEGG's reference pathway by orthology. The organism may not use every step.
Class: Metabolism > Biosynthesis of other secondary metabolites

Reactions:
  (5S,6S)-6-Amino-5-hydroxycyclohexa-1,3-diene-1-carboxylate <=> (1R,6S)-6-Amino-5-oxocyclohex-2-ene-1-carboxylate (R09707, EC 5.3.3.17). Catalysed by trans-2,3-dihydro-3-hydroxyanthranilate isomerase: B6K69_05440.
  Chorismate => Anthranilate. Chorismate + L-Glutamine <=> Anthranilate + Pyruvate + L-Glutamate (R00986, EC 4.1.3.27). Catalysed by anthranilate synthase component I: B6K69_04700; anthranilate synthase component II: B6K69_03775.
